Organism: Secale cereale
Source: MapMan bin assignment (PLAZA 5.0)

Genes assigned to this bin (2):
- GWHGASIY037698
- GWHGASIY037709

MapMan bin: Protein homeostasis > ubiquitin-proteasome system > ubiquitin-fold protein conjugation > UFM conjugation > UFM-conjugation E2 protein
Identifier: 19.2.2.6.3
Parent bin: Protein homeostasis > ubiquitin-proteasome system > ubiquitin-fold protein conjugation > UFM conjugation
